Isopentenyl diphosphate biosynthesis via mevalonate pathway in Lactococcus fujiensis JCM 16395

Class: Isoprenoid biosynthesis. Proteins placed by automatic annotation (unreviewed entries).

Other members. Genes: RT41_GL001154 (A0A2A5RN46)
